Organism: Homo sapiens

Components:
1. ACTG1 (Actin, cytoplasmic 2, UniProt P63261)
2. MYO5C (Unconventional myosin-Vc, UniProt Q9NQX4)

hu.MAP: huMAP3_04161.1
Evidence: machine learning method evidence used in automatic assertion (ECO:0008004)

Complex: Predicted complex ACTG1-MYO5C
Complex Portal accession: CPX-12655